Phosphatidylethanolamine biosynthesis in Allosphingosinicella flava

Class: Phospholipid metabolism. Proteins placed by automatic annotation (unreviewed entries).

Sub-pathway: phosphatidylethanolamine from CDP-diacylglycerol
Step 2 of 2: phosphatidylserine decarboxylase (EC 4.1.1.65). Genes: psd (IC614_03810, A0A7T2GL10)
  a 1,2-diacyl-sn-glycero-3-phospho-L-serine + H(+) = a 1,2-diacyl-sn-glycero-3-phosphoethanolamine + CO2 [RHEA:20828]
